Regulon: 29900.t000086 targets (part 2 of 3)
Species: Ricinus communis
Database: PlantRegMap
Method: promoter scan with the factor's binding motif, no further support

Genes with the motif in their promoter, continued:
29738.t000005, 29738.t000009, 29738.t000018, 29738.t000024, 29738.t000027, 29738.t000044, 29738.t000045, 29738.t000052, 29739.t000005, 29739.t000006, 29739.t000011, 29739.t000025, 29739.t000035, 29739.t000039, 29739.t000042, 29739.t000043, 29739.t000051, 29739.t000058, 29739.t000063, 29739.t000066, 29739.t000075, 29739.t000095, 29739.t000097, 29739.t000099, 29739.t000104,
29739.t000111, 29739.t000113, 29739.t000117, 29739.t000127, 29739.t000128, 29739.t000129, 29739.t000137, 29739.t000138, 29739.t000141, 29739.t000147, 29739.t000148, 29739.t000153, 29739.t000155, 29739.t000156, 29739.t000162, 29739.t000164, 29739.t000170, 29739.t000174, 29739.t000194, 29739.t000196, 29739.t000206, 29739.t000211, 29739.t000213, 29739.t000214, 29739.t000216,
29740.t000010, 29740.t000015, 29740.t000016, 29740.t000020, 29740.t000025, 29741.t000002, 29741.t000004, 29741.t000005, 29742.t000008, 29742.t000009, 29742.t000020, 29742.t000021, 29742.t000022, 29742.t000023, 29742.t000035, 29742.t000037, 29742.t000041, 29742.t000050, 29742.t000051, 29742.t000053, 29742.t000055, 29742.t000074, 29742.t000081, 29743.t000001, 29743.t000009,
29747.t000016, 29747.t000025, 29747.t000026, 29747.t000030, 29747.t000032, 29747.t000035, 29747.t000036, 29747.t000039, 29747.t000053, 29747.t000055, 29747.t000060, 29748.t000004, 29748.t000007, 29748.t000009, 29748.t000014, 29749.t000001, 29749.t000004, 29749.t000005, 29751.t000005, 29751.t000006, 29751.t000007, 29751.t000010, 29751.t000011, 29751.t000013, 29751.t000014,
29751.t000029, 29751.t000032, 29751.t000035, 29751.t000040, 29751.t000048, 29751.t000051, 29751.t000068, 29751.t000072, 29751.t000073, 29751.t000079, 29751.t000081, 29751.t000084, 29751.t000088, 29751.t000096, 29751.t000118, 29753.t000013, 29755.t000011, 29755.t000021, 29756.t000001, 29756.t000004, 29756.t000005, 29756.t000014, 29756.t000015, 29756.t000017, 29756.t000023,
29757.t000001, 29757.t000013, 29757.t000022, 29757.t000031, 29757.t000037, 29757.t000050, 29757.t000051, 29758.t000010, 29758.t000011, 29758.t000012, 29758.t000026, 29758.t000029, 29758.t000044, 29759.t000001, 29760.t000006, 29761.t000009, 29761.t000010, 29761.t000012, 29761.t000013, 29761.t000022, 29761.t000024, 29761.t000026, 29761.t000027, 29762.t000001, 29762.t000006,
29762.t000016, 29762.t000018, 29762.t000019, 29762.t000023, 29762.t000024, 29762.t000026, 29762.t000029, 29762.t000030, 29763.t000001, 29763.t000005, 29764.t000016, 29764.t000023, 29765.t000005, 29765.t000009, 29765.t000012, 29765.t000017, 29765.t000018, 29765.t000020, 29765.t000027, 29765.t000031, 29766.t000001, 29767.t000002, 29767.t000003, 29767.t000007, 29769.t000001,
29769.t000008, 29769.t000018, 29772.t000001, 29772.t000006, 29772.t000007, 29773.t000002, 29773.t000007, 29773.t000009, 29773.t000011, 29776.t000004, 29776.t000011, 29776.t000021, 29776.t000023, 29778.t000002, 29779.t000001, 29780.t000001, 29780.t000003, 29780.t000007, 29780.t000008, 29780.t000010, 29780.t000012, 29780.t000014, 29780.t000017, 29780.t000018, 29780.t000020,
29780.t000022, 29780.t000023, 29780.t000028, 29780.t000042, 29780.t000045, 29780.t000048, 29780.t000051, 29780.t000055, 29780.t000064, 29780.t000065, 29780.t000070, 29780.t000073, 29780.t000075, 29780.t000078, 29780.t000083, 29782.t000005, 29783.t000013, 29784.t000002, 29784.t000003, 29784.t000007, 29784.t000008, 29784.t000012, 29784.t000018, 29785.t000002, 29785.t000013,
29785.t000018, 29785.t000024, 29785.t000031, 29785.t000036, 29785.t000039, 29785.t000040, 29785.t000041, 29785.t000044, 29785.t000047, 29786.t000001, 29788.t000001, 29788.t000006, 29788.t000011, 29788.t000013, 29788.t000015, 29788.t000021, 29788.t000022, 29790.t000026, 29790.t000030, 29790.t000040, 29791.t000014, 29791.t000015, 29791.t000016, 29791.t000024, 29792.t000002,
29792.t000014, 29792.t000021, 29792.t000027, 29792.t000032, 29792.t000033, 29794.t000001, 29794.t000002, 29794.t000003, 29794.t000004, 29794.t000006, 29794.t000009, 29794.t000010, 29794.t000011, 29794.t000013, 29794.t000015, 29794.t000016, 29794.t000018, 29794.t000020, 29794.t000024, 29794.t000029, 29794.t000032, 29794.t000038, 29794.t000039, 29794.t000044, 29794.t000045,
29794.t000046, 29794.t000053, 29794.t000057, 29794.t000060, 29794.t000061, 29794.t000062, 29794.t000069, 29794.t000074, 29794.t000076, 29794.t000079, 29794.t000081, 29794.t000083, 29794.t000087, 29794.t000090, 29794.t000091, 29794.t000101, 29794.t000103, 29794.t000113, 29794.t000115, 29794.t000121, 29794.t000124, 29794.t000128, 29794.t000131, 29794.t000134, 29794.t000153,
29794.t000163, 29794.t000173, 29794.t000175, 29794.t000180, 29794.t000191, 29794.t000193, 29794.t000194, 29797.t000011, 29797.t000019, 29797.t000020, 29799.t000001, 29799.t000020, 29799.t000025, 29799.t000028, 29801.t000001, 29801.t000012, 29801.t000013, 29801.t000014, 29801.t000025, 29801.t000035, 29801.t000037, 29801.t000039, 29801.t000040, 29801.t000043, 29801.t000046,
29801.t000049, 29801.t000053, 29801.t000080, 29801.t000083, 29801.t000085, 29801.t000086, 29801.t000093, 29801.t000096, 29801.t000098, 29801.t000099, 29801.t000109, 29801.t000112, 29801.t000119, 29801.t000120, 29801.t000122, 29801.t000126, 29801.t000128, 29801.t000137, 29801.t000147, 29801.t000149, 29801.t000152, 29801.t000161, 29801.t000163, 29801.t000170, 29801.t000171,
29801.t000174, 29801.t000175, 29801.t000184, 29804.t000001, 29804.t000014, 29804.t000015, 29804.t000019, 29804.t000021, 29804.t000031, 29804.t000032, 29804.t000033, 29804.t000038, 29804.t000046, 29804.t000050, 29804.t000056, 29804.t000067, 29804.t000074, 29804.t000075, 29804.t000082, 29805.t000003, 29805.t000005, 29805.t000007, 29805.t000020, 29805.t000022, 29805.t000025,
29805.t000032, 29805.t000046, 29805.t000054, 29805.t000062, 29805.t000071, 29805.t000073, 29805.t000074, 29805.t000082, 29805.t000087, 29806.t000003, 29806.t000012, 29806.t000013, 29806.t000029, 29806.t000037, 29806.t000046, 29806.t000047, 29807.t000001, 29807.t000004, 29807.t000006, 29807.t000011, 29807.t000018, 29807.t000021, 29807.t000022, 29807.t000026, 29807.t000027,
29811.t000002, 29811.t000017, 29811.t000020, 29811.t000023, 29811.t000026, 29812.t000005, 29812.t000006, 29813.t000003, 29813.t000005, 29813.t000008, 29813.t000009, 29813.t000017, 29813.t000026, 29813.t000039, 29813.t000047, 29813.t000049, 29813.t000053, 29813.t000060, 29813.t000072, 29813.t000073, 29813.t000074, 29813.t000075, 29813.t000078, 29813.t000083, 29813.t000084,
29813.t000086, 29813.t000096, 29813.t000100, 29814.t000010, 29814.t000016, 29814.t000018, 29814.t000019, 29814.t000023, 29814.t000026, 29814.t000028, 29814.t000032, 29814.t000035, 29814.t000039, 29815.t000003, 29815.t000005, 29815.t000007, 29815.t000010, 29815.t000014, 29815.t000015, 29815.t000029, 29816.t000004, 29816.t000013, 29816.t000018, 29816.t000019, 29816.t000026,
29816.t000028, 29816.t000030, 29816.t000033, 29818.t000004, 29818.t000009, 29818.t000010, 29818.t000012, 29819.t000003, 29820.t000002, 29820.t000006, 29820.t000012, 29820.t000018, 29820.t000021, 29820.t000023, 29820.t000032, 29820.t000047, 29820.t000053, 29820.t000056, 29820.t000058, 29822.t000001, 29822.t000003, 29822.t000014, 29822.t000022, 29822.t000025, 29822.t000027,
29822.t000030, 29822.t000033, 29822.t000035, 29822.t000047, 29822.t000056, 29822.t000063, 29822.t000071, 29822.t000074, 29822.t000082, 29822.t000085, 29822.t000087, 29822.t000088, 29822.t000097, 29822.t000098, 29822.t000104, 29822.t000113, 29822.t000117, 29822.t000122, 29822.t000123, 29822.t000124, 29822.t000125, 29822.t000131, 29822.t000135, 29822.t000138, 29822.t000142,
29822.t000146, 29822.t000150, 29822.t000152, 29822.t000153, 29822.t000158, 29822.t000160, 29822.t000161, 29822.t000163, 29822.t000164, 29822.t000167, 29822.t000170, 29822.t000172, 29822.t000175, 29822.t000176, 29822.t000179, 29822.t000185, 29822.t000187, 29822.t000190, 29822.t000193, 29825.t000004, 29825.t000006, 29825.t000010, 29825.t000017, 29825.t000020, 29826.t000004,
29826.t000030, 29826.t000033, 29826.t000035, 29827.t000006, 29827.t000008, 29827.t000010, 29827.t000011, 29827.t000016, 29827.t000017, 29827.t000020, 29827.t000028, 29827.t000030, 29827.t000031, 29827.t000032, 29827.t000035, 29827.t000044, 29827.t000046, 29827.t000053, 29827.t000054, 29827.t000067, 29827.t000068, 29827.t000080, 29827.t000083, 29827.t000090, 29827.t000093,
29827.t000094, 29827.t000096, 29827.t000102, 29827.t000104, 29827.t000114, 29827.t000118, 29827.t000121, 29827.t000123, 29827.t000126, 29827.t000129, 29827.t000130, 29827.t000132, 29827.t000137, 29827.t000139, 29827.t000140, 29827.t000144, 29827.t000146, 29827.t000150, 29827.t000153, 29827.t000154, 29828.t000002, 29828.t000005, 29828.t000007, 29828.t000009, 29828.t000012,
29830.t000004, 29830.t000010, 29830.t000014, 29830.t000023, 29830.t000035, 29830.t000041, 29830.t000050, 29830.t000058, 29830.t000059, 29830.t000076, 29832.t000007, 29832.t000016, 29835.t000009, 29835.t000010, 29835.t000013, 29835.t000017, 29835.t000023, 29835.t000025, 29835.t000027, 29835.t000028, 29836.t000001, 29836.t000003, 29836.t000007, 29836.t000014, 29836.t000021,
29836.t000033, 29836.t000035, 29838.t000007, 29838.t000009, 29838.t000010, 29838.t000015, 29838.t000020, 29838.t000024, 29838.t000025, 29838.t000033, 29838.t000061, 29838.t000062, 29839.t000001, 29839.t000007, 29839.t000008, 29840.t000006, 29840.t000012, 29840.t000027, 29840.t000030, 29841.t000001, 29841.t000004, 29841.t000012, 29841.t000016, 29841.t000021, 29841.t000023,
29841.t000024, 29841.t000030, 29841.t000036, 29841.t000037, 29841.t000038, 29841.t000039, 29841.t000043, 29841.t000047, 29841.t000054, 29841.t000056, 29841.t000061, 29841.t000064, 29841.t000065, 29841.t000066, 29841.t000071, 29841.t000077, 29841.t000094, 29841.t000096, 29841.t000100, 29841.t000102, 29841.t000107, 29841.t000109, 29841.t000111, 29841.t000114, 29841.t000116,
29841.t000119, 29841.t000134, 29841.t000139, 29841.t000142, 29841.t000144, 29841.t000145, 29841.t000147, 29841.t000148, 29841.t000152, 29841.t000160, 29841.t000167, 29841.t000172, 29841.t000177, 29841.t000188, 29842.t000002, 29842.t000008, 29842.t000010, 29842.t000013, 29842.t000016, 29842.t000019, 29842.t000020, 29842.t000027, 29842.t000031, 29842.t000032, 29842.t000034,
29842.t000041, 29842.t000043, 29842.t000044, 29842.t000049, 29842.t000051, 29842.t000063, 29842.t000069, 29842.t000073, 29842.t000081, 29842.t000083, 29842.t000084, 29842.t000092, 29842.t000111, 29842.t000114, 29842.t000134, 29842.t000135, 29842.t000144, 29842.t000145, 29842.t000147, 29842.t000149, 29842.t000155, 29842.t000164, 29842.t000172, 29842.t000174, 29842.t000176,
29842.t000178, 29842.t000179, 29842.t000181, 29842.t000184, 29842.t000202, 29842.t000203, 29842.t000207, 29842.t000212, 29843.t000002, 29843.t000004, 29843.t000005, 29843.t000006, 29843.t000007, 29843.t000011, 29843.t000014, 29844.t000008, 29844.t000012, 29844.t000017, 29844.t000024, 29844.t000028, 29844.t000031, 29844.t000036, 29844.t000037, 29844.t000039, 29844.t000042,
29844.t000045, 29844.t000048, 29844.t000050, 29844.t000056, 29844.t000061, 29844.t000071, 29844.t000072, 29844.t000074, 29844.t000080, 29844.t000081, 29844.t000088, 29844.t000094, 29844.t000098, 29844.t000100, 29844.t000101, 29844.t000102, 29844.t000105, 29844.t000106, 29844.t000120, 29844.t000122, 29844.t000123, 29844.t000128, 29844.t000138, 29844.t000139, 29844.t000145,
29844.t000146, 29844.t000148, 29844.t000149, 29844.t000151, 29844.t000157, 29844.t000164, 29844.t000173, 29844.t000176, 29844.t000186, 29844.t000192, 29844.t000201, 29844.t000205, 29844.t000206, 29844.t000207, 29844.t000208, 29844.t000210, 29844.t000213, 29846.t000001, 29846.t000002, 29846.t000007, 29847.t000002, 29847.t000010, 29848.t000007, 29848.t000011, 29848.t000019,
29848.t000021, 29848.t000024, 29848.t000033, 29848.t000034, 29848.t000049, 29848.t000053, 29848.t000058, 29848.t000067, 29848.t000084, 29848.t000088, 29848.t000096, 29848.t000097, 29848.t000099, 29848.t000102, 29848.t000104, 29848.t000105, 29848.t000107, 29848.t000113, 29848.t000120, 29848.t000127, 29848.t000129, 29848.t000132, 29848.t000145, 29848.t000150, 29848.t000154,
29848.t000157, 29848.t000158, 29848.t000159, 29848.t000161, 29848.t000170, 29848.t000172, 29848.t000175, 29848.t000177, 29848.t000178, 29848.t000189, 29848.t000220, 29848.t000221, 29848.t000226, 29848.t000229, 29848.t000230, 29848.t000231, 29848.t000233, 29848.t000234, 29848.t000240, 29848.t000241, 29848.t000244, 29848.t000252, 29848.t000255, 29848.t000261, 29848.t000262,
29848.t000263, 29848.t000267, 29848.t000269, 29849.t000001, 29850.t000004, 29850.t000012, 29851.t000001, 29851.t000003, 29851.t000027, 29851.t000036, 29851.t000042, 29851.t000043, 29851.t000044, 29851.t000048, 29851.t000054, 29851.t000055, 29851.t000057, 29851.t000058, 29851.t000060, 29851.t000062, 29851.t000064, 29851.t000067, 29851.t000073, 29851.t000077, 29851.t000083,
29851.t000104, 29851.t000109, 29851.t000110, 29851.t000112, 29851.t000119, 29851.t000121, 29851.t000122, 29851.t000126, 29851.t000135, 29851.t000140, 29851.t000142, 29851.t000146, 29851.t000147, 29852.t000002, 29852.t000021, 29852.t000030, 29852.t000036, 29852.t000038, 29852.t000045, 29852.t000051, 29853.t000003, 29854.t000001, 29854.t000019, 29854.t000025, 29854.t000029,
29854.t000030, 29854.t000032, 29854.t000045, 29862.t000004, 29863.t000003, 29863.t000004, 29863.t000007, 29863.t000008, 29863.t000014, 29863.t000017, 29863.t000021, 29863.t000026, 29863.t000039, 29863.t000040, 29863.t000041, 29863.t000054, 29863.t000057, 29863.t000058, 29863.t000064, 29863.t000066, 29863.t000069, 29864.t000017, 29864.t000020, 29864.t000021, 29864.t000035,
29864.t000037, 29864.t000039, 29864.t000042, 29864.t000044, 29864.t000046, 29864.t000049, 29864.t000056, 29864.t000057, 29864.t000064, 29866.t000002, 29866.t000008, 29866.t000014, 29866.t000016, 29866.t000017, 29866.t000019, 29867.t000004, 29868.t000008, 29868.t000009, 29869.t000013, 29869.t000021, 29869.t000026, 29869.t000036, 29869.t000041, 29869.t000046, 29869.t000055,
29869.t000059, 29872.t000002, 29872.t000020, 29872.t000023, 29872.t000028, 29872.t000031, 29872.t000033, 29873.t000001, 29873.t000003, 29873.t000004, 29876.t000008, 29876.t000010, 29876.t000014, 29876.t000016, 29877.t000003, 29877.t000007, 29877.t000009, 29877.t000010, 29877.t000024, 29878.t000015, 29881.t000004, 29883.t000010, 29883.t000026, 29883.t000032, 29883.t000033,
29883.t000036, 29883.t000037, 29883.t000057, 29883.t000063, 29883.t000065, 29883.t000075, 29883.t000083, 29883.t000085, 29883.t000088, 29883.t000092, 29883.t000100, 29884.t000003, 29884.t000006, 29885.t000002, 29885.t000007, 29885.t000009, 29887.t000001, 29887.t000009, 29889.t000002, 29889.t000010, 29889.t000011, 29889.t000012, 29889.t000023, 29889.t000029, 29889.t000030,
29889.t000044, 29889.t000060, 29889.t000063, 29889.t000068, 29889.t000073, 29889.t000092, 29889.t000098, 29889.t000114, 29889.t000117, 29889.t000118, 29889.t000120, 29889.t000130, 29889.t000131, 29889.t000134, 29889.t000135, 29889.t000138, 29889.t000142, 29889.t000143, 29889.t000148, 29889.t000157, 29889.t000159, 29889.t000160, 29889.t000164, 29889.t000165, 29889.t000172,
29889.t000176, 29889.t000179, 29889.t000184, 29889.t000186, 29889.t000190, 29895.t000002, 29895.t000006, 29895.t000009, 29896.t000003, 29897.t000005, 29897.t000018, 29898.t000001, 29900.t000002, 29900.t000009, 29900.t000010, 29900.t000011, 29900.t000013, 29900.t000014, 29900.t000016, 29900.t000025, 29900.t000028, 29900.t000033, 29900.t000034, 29900.t000038, 29900.t000040,
29900.t000071, 29900.t000076, 29900.t000091, 29901.t000002, 29901.t000014, 29901.t000015, 29901.t000016, 29901.t000018, 29904.t000001, 29904.t000004, 29904.t000009, 29904.t000012, 29904.t000014, 29904.t000019, 29904.t000027, 29904.t000034, 29904.t000041, 29904.t000042, 29904.t000043, 29904.t000051, 29904.t000059, 29904.t000065, 29904.t000066, 29904.t000067, 29904.t000068,
29904.t000072, 29904.t000075, 29904.t000076, 29904.t000087, 29904.t000091, 29904.t000092, 29904.t000098, 29904.t000100, 29904.t000106, 29904.t000107, 29904.t000108, 29904.t000110, 29904.t000111, 29904.t000134, 29904.t000156, 29904.t000157, 29904.t000160, 29904.t000166, 29905.t000007, 29905.t000008, 29905.t000015, 29905.t000022, 29907.t000002, 29907.t000007, 29907.t000013,
29907.t000019, 29907.t000024, 29907.t000040, 29908.t000002, 29908.t000003, 29908.t000010, 29908.t000012, 29908.t000014, 29908.t000015, 29908.t000017, 29908.t000024, 29908.t000025, 29908.t000029, 29908.t000036, 29908.t000042, 29908.t000045, 29908.t000046, 29908.t000047, 29908.t000049, 29908.t000050, 29908.t000054, 29908.t000057, 29908.t000058, 29908.t000064, 29908.t000067,
29908.t000092, 29908.t000095, 29908.t000104, 29908.t000105, 29908.t000120, 29908.t000121, 29908.t000122, 29908.t000123, 29908.t000131, 29908.t000132, 29908.t000149, 29908.t000157, 29908.t000164, 29908.t000166, 29908.t000168, 29908.t000171, 29908.t000180, 29908.t000184, 29908.t000186, 29908.t000197, 29908.t000199, 29908.t000200, 29908.t000201, 29908.t000202, 29908.t000205,
29908.t000206, 29908.t000208, 29908.t000213, 29908.t000214, 29908.t000220, 29908.t000221, 29908.t000226, 29908.t000227, 29908.t000234, 29908.t000239, 29908.t000246, 29908.t000251, 29908.t000260, 29908.t000265, 29908.t000267, 29908.t000268, 29908.t000269, 29908.t000272, 29908.t000277, 29908.t000286, 29908.t000287, 29908.t000291, 29908.t000298, 29908.t000305, 29908.t000306,
29908.t000318, 29908.t000322, 29908.t000325, 29908.t000327, 29908.t000330, 29910.t000001, 29910.t000002, 29910.t000004, 29910.t000005, 29910.t000008, 29910.t000016, 29910.t000017, 29910.t000025, 29910.t000029, 29910.t000030, 29910.t000033, 29910.t000043, 29910.t000045, 29910.t000046, 29910.t000055, 29910.t000057, 29912.t000008, 29912.t000010, 29912.t000016, 29912.t000018,
29912.t000025, 29912.t000026, 29912.t000030, 29912.t000033, 29912.t000042, 29912.t000047, 29912.t000049, 29912.t000050, 29912.t000054, 29912.t000055, 29912.t000065, 29912.t000068, 29912.t000075, 29912.t000080, 29912.t000084, 29912.t000086, 29912.t000087, 29912.t000089, 29912.t000092, 29912.t000101, 29912.t000106, 29912.t000122, 29912.t000127, 29912.t000132, 29912.t000142,
29912.t000146, 29912.t000147, 29912.t000148, 29912.t000149, 29912.t000150, 29912.t000151, 29912.t000152, 29912.t000154, 29912.t000157, 29912.t000160, 29912.t000161, 29912.t000162, 29912.t000165, 29912.t000168, 29912.t000169, 29912.t000170, 29912.t000171, 29912.t000174, 29912.t000188, 29912.t000189, 29912.t000194, 29912.t000207, 29912.t000209, 29912.t000210, 29912.t000215,
29912.t000216, 29912.t000219, 29912.t000221, 29912.t000227, 29912.t000229, 29912.t000243, 29912.t000249, 29912.t000253, 29912.t000254, 29912.t000262, 29912.t000269, 29912.t000270, 29912.t000281, 29912.t000285, 29912.t000288, 29912.t000291, 29912.t000299, 29912.t000302, 29912.t000303, 29912.t000305, 29912.t000307, 29912.t000309, 29912.t000311, 29912.t000312, 29913.t000001,
29913.t000006, 29914.t000006, 29914.t000007, 29914.t000009, 29914.t000010, 29915.t000001, 29915.t000002, 29915.t000007, 29915.t000008, 29915.t000012, 29915.t000018, 29915.t000023, 29915.t000024, 29916.t000005, 29916.t000011, 29916.t000018, 29916.t000020, 29916.t000029, 29917.t000012, 29917.t000014, 29917.t000021, 29917.t000028, 29917.t000037, 29917.t000038, 29917.t000044,
29917.t000047, 29917.t000049, 29917.t000055, 29917.t000061, 29917.t000072, 29917.t000078, 29917.t000084, 29917.t000085, 29917.t000089, 29917.t000091, 29917.t000095, 29920.t000001, 29920.t000003, 29923.t000017, 29923.t000026, 29923.t000051, 29927.t000001, 29927.t000003, 29927.t000005, 29927.t000013, 29927.t000019, 29927.t000020, 29927.t000024, 29927.t000032, 29927.t000036,
29927.t000037, 29929.t000007, 29929.t000008, 29929.t000010, 29929.t000021, 29929.t000031, 29929.t000036, 29929.t000046, 29929.t000049, 29929.t000060, 29929.t000061, 29929.t000062, 29929.t000065, 29929.t000067, 29929.t000068, 29929.t000069, 29929.t000074, 29929.t000077, 29929.t000094, 29929.t000095, 29929.t000096, 29929.t000103, 29929.t000105, 29929.t000111, 29929.t000121,
29929.t000128, 29929.t000132, 29929.t000136, 29929.t000137, 29929.t000141, 29929.t000154, 29929.t000171, 29929.t000173, 29929.t000180, 29929.t000182, 29929.t000188, 29929.t000206, 29929.t000207, 29929.t000208, 29929.t000210, 29929.t000215, 29929.t000236, 29929.t000239, 29929.t000242, 29929.t000250, 29929.t000251, 29929.t000254, 29929.t000255, 29929.t000258, 29929.t000263,
29929.t000269, 29929.t000275, 29929.t000285, 29929.t000286, 29929.t000290, 29929.t000295, 29929.t000298, 29929.t000299, 29929.t000301, 29929.t000302, 29930.t000001, 29930.t000004, 29930.t000005, 29930.t000006, 29930.t000018, 29930.t000025, 29932.t000011, 29932.t000014, 29932.t000015, 29932.t000018, 29932.t000026, 29932.t000027, 29932.t000028, 29932.t000032, 29933.t000007,
29933.t000017, 29933.t000018, 29933.t000021, 29933.t000023, 29933.t000027, 29933.t000029, 29933.t000043, 29933.t000047, 29933.t000056, 29933.t000057, 29933.t000064, 29933.t000067, 29933.t000070, 29933.t000076, 29933.t000080, 29933.t000081, 29937.t000007, 29937.t000008, 29938.t000005, 29938.t000017, 29938.t000024, 29938.t000025, 29938.t000033, 29938.t000036, 29939.t000010,
29939.t000023, 29939.t000026, 29940.t000001, 29940.t000003, 29940.t000008, 29940.t000009, 29941.t000001, 29941.t000008, 29941.t000013, 29942.t000007, 29942.t000009, 29942.t000020, 29942.t000021, 29942.t000028, 29942.t000031, 29942.t000033, 29942.t000034, 29943.t000001, 29943.t000004, 29945.t000001, 29945.t000005, 29947.t000001, 29947.t000002, 29948.t000003, 29948.t000013,
29948.t000014, 29948.t000018, 29948.t000024, 29948.t000030, 29949.t000001, 29950.t000011, 29950.t000014, 29950.t000017, 29950.t000019, 29950.t000022, 29950.t000025, 29950.t000032, 29950.t000034, 29950.t000036, 29950.t000040, 29950.t000041, 29950.t000042, 29950.t000044, 29950.t000055, 29950.t000056, 29950.t000068, 29950.t000069, 29953.t000009, 29953.t000010, 29953.t000015,
29953.t000020, 29953.t000021, 29954.t000001, 29955.t000003, 29955.t000007, 29955.t000014, 29955.t000019, 29955.t000022, 29955.t000023, 29955.t000025, 29956.t000002, 29957.t000008, 29957.t000011, 29957.t000017, 29957.t000020, 29957.t000044, 29958.t000008, 29964.t000004, 29966.t000013, 29967.t000004, 29967.t000005, 29968.t000001, 29968.t000012, 29968.t000013, 29968.t000017,
29968.t000019, 29968.t000023, 29968.t000024, 29968.t000025, 29968.t000028, 29968.t000032, 29968.t000033, 29968.t000034, 29969.t000001, 29969.t000004, 29969.t000006, 29969.t000007, 29970.t000003, 29970.t000004, 29970.t000008, 29970.t000015, 29970.t000018, 29970.t000024, 29970.t000025, 29970.t000031, 29970.t000038, 29970.t000039, 29970.t000040, 29970.t000044, 29970.t000049,
29970.t000050, 29970.t000056, 29970.t000057, 29970.t000059, 29970.t000064, 29973.t000002, 29973.t000006, 29973.t000009, 29973.t000020, 29973.t000024, 29974.t000009, 29976.t000016, 29977.t000002, 29977.t000011, 29977.t000014, 29980.t000008, 29981.t000003, 29981.t000006, 29981.t000009, 29981.t000010, 29981.t000014, 29981.t000015, 29981.t000016, 29981.t000024, 29981.t000029,
29981.t000032, 29982.t000005, 29983.t000002, 29983.t000006, 29983.t000008, 29983.t000011, 29983.t000018, 29983.t000027, 29983.t000031, 29983.t000037, 29983.t000038, 29983.t000042, 29983.t000043, 29983.t000046, 29983.t000051, 29983.t000061, 29983.t000065, 29983.t000071, 29983.t000075, 29983.t000076, 29983.t000080, 29983.t000086, 29983.t000115, 29983.t000116, 29983.t000119,
29983.t000125, 29983.t000127, 29983.t000128, 29983.t000137, 29983.t000146, 29983.t000148, 29983.t000156, 29983.t000158, 29983.t000165, 29983.t000173, 29983.t000174, 29983.t000186, 29983.t000190, 29983.t000191, 29983.t000193, 29983.t000202, 29983.t000206, 29983.t000207, 29986.t000003, 29986.t000004, 29986.t000005, 29986.t000007, 29986.t000008, 29986.t000010, 29986.t000011,
29986.t000016, 29986.t000020, 29986.t000033, 29986.t000042, 29986.t000052, 29986.t000062, 29986.t000064, 29986.t000067, 29986.t000073, 29986.t000074, 29986.t000075, 29986.t000083, 29986.t000086, 29988.t000005, 29988.t000008, 29989.t000002, 29989.t000005, 29989.t000017, 29989.t000020, 29989.t000022, 29990.t000001, 29990.t000002, 29990.t000013, 29991.t000004, 29991.t000006,
29991.t000011, 29991.t000012, 29991.t000018, 29991.t000023, 29991.t000027, 29991.t000035, 29991.t000037, 29991.t000041, 29992.t000010, 29992.t000011, 29992.t000016, 29992.t000022, 29993.t000012, 29993.t000023, 29993.t000024, 29993.t000030, 29993.t000035, 29994.t000007, 29996.t000002, 29996.t000007, 29999.t000005, 29999.t000006, 29999.t000009, 30000.t000011, 30000.t000012,
30000.t000018, 30000.t000020, 30000.t000021, 30001.t000001, 30001.t000003, 30003.t000012, 30003.t000023, 30004.t000003, 30004.t000006, 30004.t000010, 30004.t000011, 30004.t000013, 30005.t000006, 30005.t000009, 30005.t000010, 30005.t000014, 30005.t000015, 30005.t000019, 30005.t000021, 30005.t000024, 30005.t000027, 30005.t000028, 30005.t000036, 30005.t000038, 30005.t000049,
30005.t000064, 30005.t000065, 30005.t000070, 30005.t000071, 30006.t000013, 30006.t000016, 30008.t000018, 30008.t000019, 30008.t000030, 30008.t000032, 30008.t000034, 30008.t000037, 30008.t000044, 30009.t000003, 30009.t000005, 30009.t000006, 30009.t000008, 30009.t000020, 30010.t000003, 30010.t000009, 30010.t000010, 30010.t000015, 30010.t000026, 30012.t000002, 30014.t000018,
30015.t000001, 30015.t000002, 30018.t000005, 30020.t000002, 30020.t000011, 30020.t000012, 30020.t000014, 30024.t000002, 30024.t000007, 30024.t000023, 30024.t000026, 30024.t000029, 30024.t000033, 30024.t000039, 30024.t000040, 30024.t000041, 30024.t000042, 30024.t000043, 30024.t000053, 30025.t000001, 30025.t000006, 30025.t000011, 30025.t000015, 30025.t000022, 30026.t000009
